Tetrahydrofolate interconversion in Sphingomonas ginsenosidivorax

Class: One-carbon metabolism. Proteins placed by automatic annotation (unreviewed entries).

Member: glycine hydroxymethyltransferase (EC 2.1.2.1); D-alanine 2-hydroxymethyltransferase (EC 2.1.2.7). Genes: glyA (FSB78_13980, A0A5C6UGW0)
  (6R)-5,10-methylene-5,6,7,8-tetrahydrofolate + glycine + H2O = (6S)-5,6,7,8-tetrahydrofolate + L-serine [RHEA:15481]
  (6R)-5,10-methylene-5,6,7,8-tetrahydrofolate + D-alanine + H2O = 2-methylserine + (6S)-5,6,7,8-tetrahydrofolate [RHEA:10064]
Member: methylenetetrahydrofolate reductase (NADH) (EC 1.5.1.54); methylenetetrahydrofolate reductase [NAD(P)H] (EC 1.5.1.20). Genes: metF (FSB78_08240, A0A5C6UFL5)
  (6S)-5-methyl-5,6,7,8-tetrahydrofolate + NAD(+) = (6R)-5,10-methylene-5,6,7,8-tetrahydrofolate + NADH + H(+) [RHEA:19821]
Member: methenyltetrahydrofolate cyclohydrolase (EC 3.5.4.9); methylenetetrahydrofolate dehydrogenase (NADP(+)) (EC 1.5.1.5). Genes: folD (FSB78_14915, A0A5C6UI72)
  (6R)-5,10-methenyltetrahydrofolate + H2O = (6R)-10-formyltetrahydrofolate + H(+) [RHEA:23700]
  (6R)-5,10-methylene-5,6,7,8-tetrahydrofolate + NADP(+) = (6R)-5,10-methenyltetrahydrofolate + NADPH [RHEA:22812]
